L-alanine degradation via transaminase pathway in Paramicrosporidium saccamoebae

Class: Amino-acid degradation. Proteins placed by automatic annotation (unreviewed entries).

Other members. Genes: PSACC_02512 (A0A2H9TIU0)
